Vancomycin resistance - Bacillus velezensis YAU B9601-Y2
KEGG pathway bqy01502
Organism: Bacillus velezensis YAU B9601-Y2 (Prokaryotes > Bacteria > Bacilli > Bacillus)
Projected from a reference pathway through KEGG orthologs, so not all of it need apply to this organism.
Class: Human Diseases > Drug resistance: antimicrobial

## Genes
ddl (MUS_0459): D-alanine-D-alanine ligase [K01921; EC 6.3.2.4]
alr (MUS_0468): alanine racemase [K01775; EC 5.1.1.1]
yncD (MUS_2718): alanine racemase [K01775; EC 5.1.1.1]
murF (MUS_0460): UDP-N-acetylmuramoylalanyl-D-glutamyl-2,6-diaminopimelate--D-alanyl-D-alanine ligase [K01929; EC 6.3.2.10]
mraY (MUS_1668): phospho-N-acetylmuramoyl-pentapeptide-transferase [K01000; EC 2.7.8.13]
murG (MUS_1671): UDP-N-acetylglucosamine--N-acetylmuramyl-(pentapeptide) pyrophosphoryl-undecaprenol N-acetylglucosamine transferase [K02563; EC 2.4.1.227]
yodJ (MUS_2319): D-alanyl-D-alanine carboxypeptidase [K07260; EC 3.4.17.14]
